One subsystem of Path2Models BMID000000141975, a genome-scale metabolic model of Pseudogulbenkiania sp. (strain NH8B): 14 reactions and 17 genes.
The model assigns no subsystems; reactions are grouped by the KEGG pathway of their KEGG reaction, so a group may be only a fragment of its pathway. Arrows are two-way because the pipeline did not curate directions.

- 2 H(+) + succinate(2-) + NADPH ⇌ 4-oxobutanoate + H2O + NADP(+) in the intracellular. Succinate-semialdehyde:NADP+ oxidoreductase (EC 1.2.1.16, 1.2.1.79), encoded by NH8B_0449 or NH8B_2538.
- 2 H(+) + NADH(2-) + succinate(2-) ⇌ 4-oxobutanoate + H2O + NAD(+) in the intracellular. Succinate-semialdehyde:NAD+ oxidoreductase (EC 1.2.1.16, 1.2.1.24), encoded by NH8B_0449 or NH8B_2538.
- 3,4-dihydroxyphenylethyleneglycol + NAD(+) ⇌ H(+) + NADH(2-) + 3,4-dihydroxymandelaldehyde in the intracellular. 3,4-dihydroxyphenylethyleneglycol:NAD+ oxidoreductase (EC 1.1.1.1), encoded by NH8B_1367.
- 3-maleylpyruvate ⇌ 3-fumarylpyruvate in the intracellular. 3-Maleylpyruvate cis-trans-isomerase (EC 5.2.1.2, 5.2.1.4), encoded by NH8B_2046.
- H2O + 3-fumarylpyruvate ⇌ H(+) + pyruvate + fumarate(2-) in the intracellular. 3-fumarylpyruvate fumarylhydrolase (EC 3.7.1.-, 3.7.1.20, 3.7.1.5), encoded by NH8B_2045.
- H2O + 4-fumarylacetoacetate(2-) ⇌ H(+) + acetoacetate + fumarate(2-) in the intracellular. 4-fumarylacetoacetate fumarylhydrolase (EC 3.7.1.2), encoded by NH8B_0640.
- pyruvate + L-tyrosine zwitterion ⇌ 3-(4-hydroxyphenyl)pyruvate + L-alanine zwitterion in the intracellular. L-tyrosine:pyruvate aminotransferase (EC 2.6.1.58), encoded by NH8B_1478 or NH8B_2658 or NH8B_3762 or NH8B_3832 or NH8B_4017.
- CO(2) + homogentisate ⇌ 3-(4-hydroxyphenyl)pyruvate + dioxygen in the intracellular. 4-Hydroxyphenylpyruvate:oxygen oxidoreductase (hydroxylating,decarboxylating) (EC 1.13.11.27), encoded by NH8B_0638 or NH8B_2501.
- 2-oxoglutarate + L-tyrosine zwitterion ⇌ 3-(4-hydroxyphenyl)pyruvate + L-glutamate in the intracellular. L-tyrosine:2-oxoglutarate aminotransferase (EC 2.6.1.1, 2.6.1.5, 2.6.1.57, 2.6.1.9), encoded by NH8B_3762 or NH8B_3832 or NH8B_4017 or NH8B_1478 or NH8B_2658.
- H(+) + H2O + dioxygen + L-tyrosine zwitterion ⇌ H(+) + NH4(+) + 3-(4-hydroxyphenyl)pyruvate + hydrogen peroxide in the intracellular. L-Tyrosine:oxygen oxidoreductase (deaminating) (EC 1.4.3.2), encoded by NH8B_1478 or NH8B_2658 or NH8B_3762 or NH8B_3832 or NH8B_4017.
- H(+) + 3-maleylpyruvate ⇌ dioxygen + 2,5-dihydroxybenzoate in the intracellular. Gentisate:oxygen 1,2-oxidoreductase (decyclizing) (EC 1.13.11.4), encoded by NH8B_2048.
- H(+) + 4-maleylacetoacetate ⇌ homogentisate + dioxygen in the intracellular. Homogentisate:oxygen 1,2-oxidoreductase (decyclizing) (EC 1.13.11.5), encoded by NH8B_0639.
- 4-maleylacetoacetate ⇌ 4-fumarylacetoacetate(2-) in the intracellular. 4-Maleylacetoacetate cis-trans-isomerase (EC 5.2.1.2), encoded by NH8B_0641.
- (3E)-5-oxopent-3-ene-1,2,5-tricarboxylate ⇌ 5-Carboxy-2-oxohept-3-enedioate in the intracellular. 5-Carboxymethyl-2-hydroxymuconate delta2,delta4-2-oxo,delta3-isomerase (EC 5.3.3.10), encoded by NH8B_0311.

Genes: NH8B_0638, NH8B_2501, NH8B_0449, NH8B_2538, NH8B_1367, NH8B_2046, NH8B_2048, NH8B_0641, NH8B_0639, NH8B_0311, NH8B_3762, NH8B_3832, NH8B_4017, NH8B_1478, NH8B_2658, NH8B_0640, NH8B_2045

Subsystem: Tyrosine metabolism